L-phenylalanine biosynthesis III (cytosolic, plants)

Organism: Citrus sinensis
Source: SweetorangeCyc enzyme list, placed on PMN pathways by enzyme name (computationally predicted pathway/genome database)

Identifier: PWY-7432
Pathway class: L-phenylalanine Biosynthesis
Evidence in the reference record: computational

Summary (from the reference record of this pathway):
Phenylalanine is one of the three proteinogenic aromatic amino acids produced only in plants and microorganisms which represents a central metabolite to which a major portion (~30%) of the carbon flux from photosynthesis is being directed [PMID 22554242]. Moreover, L-phenylalanine is precursor for a plethora of compounds which have been shown to be involved in plant defense (flavonoids - [PMID 11743081, 22404468]), signaling and protection (isoflavonoids - [PMID 12644640, 20921162]), reproduction (phenylpropanoids and volatiles - [PMID 20035037]) and general plant fitness (e.g. vitamin E - vitamin E biosynthesis (tocopherols); plastoquinone - plastoquinol-9 biosynthesis I; suberin - suberin monomers biosynthesis). The biosynthesis of L-phenylalanine has been known to comprise two major pathways, the pathway in plants via L-arogenate [PMID 20215586, 17726025] and the pathway via 2-oxo-3-phenylpropanoate utilized in microbes [PMID 15753077]. The plant pathway has been claimed to occur exclusively in plastids (reviewed in [PMID 22554242]). However, this all-plastidal paradigm was challenged when a cytosolic aromatic amino acid transaminase (PPY-AT) was detected in Petunia x hybrida which significantly contributed to the cellular L-phenylalanine biosynthesis. The PPY-AT was shown to exhibit an unusual substrate preference for L-tyrosine as amino donor and 2-oxo-3-phenylpropanoate as substrate forming L-phenylalanine and 4-hydroxyphenylpyruvate. Although PPY-AT also could utilize L-glutamate for L-phenylalanine formation the catalytic efficiency was clearly lower. The tyrosine:phenylpyruvate aminotransferase also catalyzed the corresponding reverse reactions with both co-substrates, i.e. 4-hydroxyphenylpyruvate and 2-oxoglutarate, respectively but with considerably less activity. The new cytosolic aromatic amino acid transaminase step was discussed as mediator for the interconnection of L-tyrosine catabolismus and L-phenylalanine anabolismus which will add another level of complexity to L-phenylalanine metabolism in plants [PMID 24270997]. The exactly same forward and reverse reactions were also carried out by a Cucumis melo aromatic amino acid transaminase [PMID 24270997] which had been previously reported to be involved in the formation of L-phenylalanine-derived volatiles in melon [PMID 20065117]. The generated 4-hydroxyphenylpyruvate produced in the forward reaction with 2-oxo-3-phenylpropanoate and L-tyrosine has been proposed to be involved in the formation of homogentisate which in turn for example feeds into vitamin E (tocopherols and tocotrienols) biosynthesis (e.g. vitamin E biosynthesis (tocotrienols)) [PMID 24270997]. The preceding enzymatic step in the pathway converting prephenate to 2-oxo-3-phenylpropanoate catalyzed by prephenyl dehydratase (PDT) remains to be elucidated although the catalytic activity was observed in extracts from Petunia petals [PMID 24270997].

Reaction steps:
1. H+ + prephenate => 3-phenyl-2-oxopropanoate + H2O + CO2 (EC 4.2.1.51; PREPHENATEDEHYDRAT-RXN)
   enzyme: prephenate dehydratase, encoded by ORANGE1.1G036073M.G, ORANGE1.1G015464M.G, ORANGE1.1G016702M.G
2. L-phenylalanine + 2-oxoglutarate <=> 3-phenyl-2-oxopropanoate + L-glutamate (EC 2.6.1.57; PHEAMINOTRANS-RXN)
   no enzyme is linked to this step in the database
   follows step 3
3. L-tyrosine + 3-phenyl-2-oxopropanoate <=> 3-(4-hydroxyphenyl)pyruvate + L-phenylalanine (EC 2.6.1.57; RXN-15200)
   enzyme: x aminotransferase, encoded by ORANGE1.1G014936M.G
   follows step 1
4. 3-(4-hydroxyphenyl)pyruvate + dioxygen => CO2 + homogentisate (EC 1.13.11.27; 4-HYDROXYPHENYLPYRUVATE-DIOXYGENASE-RXN)
   enzyme: 4-hydroxyphenylpyruvate dioxygenase, encoded by ORANGE1.1G013898M.G

Genes (5): ORANGE1.1G036073M.G, ORANGE1.1G015464M.G, ORANGE1.1G016702M.G, ORANGE1.1G014936M.G, ORANGE1.1G013898M.G
